# RNA processing > RNA modification > tRNA methylation > TRM6-TRM61 tRNA adenosine-methyltransferase complex > component TRM6

Organism: Populus trichocarpa
Source: MapMan bin assignment (PLAZA 5.0)

Genes assigned to this bin (2):
- LOC7493960 (uncharacterized LOC7493960)
- LOC7479683 (uncharacterized LOC7479683)

Identifier: 16.5.7.1.2
Parent bin: RNA processing > RNA modification > tRNA methylation > TRM6-TRM61 tRNA adenosine-methyltransferase complex
